# 9 > 5 > 6

Organism: Solanum tuberosum
Source: MapMan bin assignment (Mercator4 v7, UniTato)

Genes assigned to this bin (1):
- Soltu.DM.08G022130

Identifier: 9.5.6
Parent bin: Redox homeostasis > tocopherol biosynthesis
